Organism: Populus trichocarpa
Source: PlantGSEA

Genes (1):
Potri.010G013300

Gene list: KEGG_CONDENSIN-2_COMPLEX_SUBUNIT_D3
condensin-2 complex subunit D3
